Ether lipid metabolism - Rhodococcus oxybenzonivorans
KEGG pathway roz00565
Organism: Rhodococcus oxybenzonivorans (Prokaryotes > Bacteria > Actinomycetota > Rhodococcus)
Derived from the reference map by orthology, which does not show that the pathway is active here.
Only part of this genome's gene assignments is listed here.
Class: Metabolism > Lipid metabolism

[Reactions]
Acylglycerone phosphate => O-Alkylglycerone phosphate. Acylglycerone phosphate + Long-chain alcohol <=> O-Alkylglycerone phosphate + Long-chain acid anion (R04311, EC 2.5.1.26). Catalysed by alkyldihydroxyacetonephosphate synthase: CBI38_26040.
